# Carbohydrate metabolism > starch metabolism > degradation > hydrolysis and phosphorolysis > amylase activities

Organism: Lotus japonicus
Source: MapMan bin assignment (PLAZA 5.0)

Carbohydrate metabolism > starch metabolism > degradation > hydrolysis and phosphorolysis > amylase activities > alpha amylase (6):
Lj1g0023223, Lj2g0003595, Lj4g0022586, Lj5g0018308, Lj5g0018957, Lj5g0026674

Carbohydrate metabolism > starch metabolism > degradation > hydrolysis and phosphorolysis > amylase activities > beta amylase (7):
- Lj2g0005479
- Lj2g0009181
- Lj2g0024947
- Lj3g0010624
- Lj3g0015192
- Lj4g0008551
- LjContig00389g0014251

Identifier: 3.2.3.3.1
Parent bin: Carbohydrate metabolism > starch metabolism > degradation > hydrolysis and phosphorolysis
Child terms with annotated genes: Carbohydrate metabolism > starch metabolism > degradation > hydrolysis and phosphorolysis > amylase activities > alpha amylase (6); Carbohydrate metabolism > starch metabolism > degradation > hydrolysis and phosphorolysis > amylase activities > beta amylase (7)
